Pentose phosphate pathway in Nostocoides australiense Ben110

Class: Carbohydrate degradation. Proteins placed by automatic annotation (unreviewed entries).

Sub-pathway: D-glyceraldehyde 3-phosphate and beta-D-fructose 6-phosphate from D-ribose 5-phosphate and D-xylulose 5-phosphate (non-oxidative stage)
Step 2 of 3: transaldolase (EC 2.2.1.2). Genes: tal (BN11_460011, W6K0P9)
  D-sedoheptulose 7-phosphate + D-glyceraldehyde 3-phosphate = D-erythrose 4-phosphate + beta-D-fructose 6-phosphate [RHEA:17053]

Sub-pathway: D-ribulose 5-phosphate from D-glucose 6-phosphate (oxidative stage)
Step 1 of 3: glucose-6-phosphate dehydrogenase (NADP(+)) (EC 1.1.1.49); glucose-6-phosphate dehydrogenase [NAD(P)(+)] (EC 1.1.1.363). Genes: zwf (BN11_3630005, W6JZ94), zwf (BN11_460012, W6K0J9)
  D-glucose 6-phosphate + NADP(+) = 6-phospho-D-glucono-1,5-lactone + NADPH + H(+) [RHEA:15841]
